AGORA2 Vibrio sinaloensis DSM 21326: Tryptophan metabolism
Organism: Vibrio sinaloensis DSM 21326
10 reactions and 12 genes.

- 2 Acetyl-CoA <=> Acetoacetyl-CoA + CoA in the cytosol. Acetyl Coenzyme A C-Acetyltransferase (EC 2.3.1.9), encoded by RH45_RS07890 or (RH45_RS07840 or RH45_RS12905 or RH45_RS06835 or RH45_RS19525) or (RH45_RS19525 or RH45_RS06835 or RH45_RS12905 or RH45_RS07840).
- chorismate + L-glutamine => anthranilate + L-glutamate + H+ + Pyruvate in the cytosol. anthranilate synthase (EC 4.1.3.27), encoded by RH45_RS10195 and RH45_RS10200.
- anthranilate + 5-Phospho-alpha-D-ribose 1-diphosphate => Diphosphate + N-(5-Phospho-D-ribosyl)anthranilate in the cytosol. anthranilate phosphoribosyltransferase (EC 2.4.2.18), encoded by RH45_RS10190.
- N-(5-Phospho-D-ribosyl)anthranilate <=> 1-(2-Carboxyphenylamino)-1-deoxy-D-ribulose 5-phosphate in the cytosol. phosphoribosylanthranilate isomerase (EC 5.3.1.24), encoded by RH45_RS10185.
- 1-(2-Carboxyphenylamino)-1-deoxy-D-ribulose 5-phosphate + H+ => C-(3-Indolyl)-glycerol 3-phosphate + CO2 + H2O in the cytosol. indole-3-glycerol-phosphate synthase (EC 4.1.1.48), encoded by RH45_RS10185.
- C-(3-Indolyl)-glycerol 3-phosphate + L-serine => Glyceraldehyde 3-phosphate + H2O + L-tryptophan in the cytosol. tryptophan synthase (indoleglycerol phosphate) (EC 4.2.1.20), encoded by RH45_RS10175 and RH45_RS10180.
- C-(3-Indolyl)-glycerol 3-phosphate <=> Glyceraldehyde 3-phosphate + Indole in the cytosol. (1S,2R)-1-C-(indol-3-yl)glycerol 3-phosphate (EC 4.2.1.20), encoded by RH45_RS10180 and RH45_RS10175.
- Indole + L-serine => H2O + L-tryptophan in the cytosol. tryptophan synthase (indole) (EC 4.2.1.122, 4.2.1.20), encoded by RH45_RS10180 and RH45_RS10175.
- H2O + L-tryptophan => Indole + Ammonium + Pyruvate in the cytosol. Tryptophanase (L-tryptophan) irreversible, encoded by RH45_RS16595.
- chorismate + Ammonium => anthranilate + H2O + H+ + Pyruvate in the cytosol. anthranilate synthase 2 (EC 4.1.3.27), encoded by RH45_RS10200 and RH45_RS10195.